Organism: Chlamydomonas reinhardtii
Source: ChlamyCyc 9.0 (computationally predicted pathway/genome database)

Reaction steps:
1. pyruvate + hydrogencarbonate + ATP => H+ + oxaloacetate + ADP + phosphate (EC 6.4.1.1)
   enzyme: pyruvate carboxylase, encoded by Cre06.g258700; evidence: computational
2. (S)-malate + NAD+ <=> H+ + oxaloacetate + NADH (EC 1.1.1.37)
   enzyme: malate dehydrogenase, encoded by Cre06.g268750, Cre12.g483950, Cre03.g194850, Cre10.g423250, Cre17.g744597, Cre02.g145800; evidence: computational
3. oxaloacetate + GTP <=> CO2 + phosphoenolpyruvate + GDP (EC 4.1.1.32)
   enzyme: phosphoenolpyruvate carboxykinase (GTP), encoded by Cre02.g141400; evidence: computational
4. phosphoenolpyruvate + H2O <=> 2-phospho-D-glycerate (EC 4.2.1.11)
   enzyme: enolase, encoded by Cre12.g513200; evidence: computational
5. 2-phospho-D-glycerate <=> 3-phospho-D-glycerate (EC 5.4.2.11)
   enzyme: phosphoglycerate mutase, encoded by Cre03.g166950, Cre03.g182300; evidence: computational
6. 3-phospho-D-glycerate + ATP <=> 3-phospho-D-glyceroyl-phosphate + ADP (EC 2.7.2.3)
   enzyme: phosphoglycerate kinase, encoded by Cre07.g354250, Cre11.g467770; evidence: computational
7. H+ + 3-phospho-D-glyceroyl-phosphate + NADH <=> D-glyceraldehyde 3-phosphate + phosphate + NAD+ (EC 1.2.1.12)
   enzyme: glyceraldehyde-3-phosphate dehydrogenase, encoded by Cre12.g485150, Cre07.g354200; evidence: computational
8. D-glyceraldehyde 3-phosphate <=> glycerone phosphate (EC 5.3.1.1)
   enzyme: triose-phosphate isomerase, encoded by Cre01.g029300; evidence: computational
9. glycerone phosphate + D-glyceraldehyde 3-phosphate <=> β-D-fructose 1,6-bisphosphate (EC 4.1.2.13)
   enzyme: fructose-bisphosphate aldolase, encoded by Cre05.g234550, Cre01.g006950, Cre02.g115650, Cre02.g093450; evidence: computational
   follows step 7
10. β-D-fructose 1,6-bisphosphate + H2O => β-D-fructofuranose 6-phosphate + phosphate (EC 3.1.3.11)
   enzyme: fructose-1,6-bisphosphatase, encoded by Cre12.g510650, Cre09.g402997, Cre07.g338451; evidence: computational
11. β-D-fructofuranose 6-phosphate <=> D-glucopyranose 6-phosphate (EC 5.3.1.9)
   enzyme: glucose-6-phosphate isomerase, encoded by Cre03.g175400; evidence: computational
12. D-glucopyranose 6-phosphate + H2O => D-glucopyranose + phosphate (EC 3.1.3.58, 3.1.3.9)
   enzyme: glucose-6-phosphate phosphatase, encoded by Cre08.g360801, Cre16.g656650, Cre14.g623000; evidence: computational

Genes (30): Cre06.g258700, Cre06.g268750, Cre12.g483950, Cre03.g194850, Cre10.g423250, Cre17.g744597, Cre02.g145800, Cre02.g141400, Cre12.g513200, Cre03.g166950, Cre03.g182300, Cre07.g354250, Cre11.g467770, Cre12.g485150, Cre07.g354200, Cre01.g029300, Cre05.g234550, Cre01.g006950, Cre02.g115650, Cre02.g093450, Cre12.g510650, Cre09.g402997, Cre07.g338451, Cre03.g175400, Cre08.g360801, Cre16.g656650, Cre14.g623000, Cre06.g252150, Cre09.g402960, Cre17.g711200

Pathway name: gluconeogenesis III

Identifier: PWY66-399
Pathway class: Gluconeogenesis
Linked pathways: pyruvate -> 2-oxoglutarate + L-alanine <=> L-glutamate + pyruvate
Evidence: computational

Summary:
Supporting evidence for this pathway in Chlamydomonas reinhardtii: Enzyme(s) that catalyzes one or more of the key reactions in this pathway were predicted in Chlamydomonas reinhardtii. However, there is some evidence in the literature that this pathway is specialized to species that do not include Chlamydomonas reinhardtii.

Summary from MetaCyc:

General Background

Blood glucose levels in mammals are maintained during fasting by utilization of liver glycogen stores. When this reserve is depleted, glucose must be generated from non-sugar carbon substrates in the process known as gluconeogenesis. Most of the reactions in the process are the exact reversal of glycolysis reactions. However, the three reactions of glycolysis catalyzed by glucokinase/hexokinase, phosphofructokinase and pyruvate kinase that occur with a free energy change are circumvented during gluconeogenesis by using different enzymes.

Gluconeogenesis in mammals is perfomed primarily in the liver and to a lesser extent in the kidney cortex and intestine. The pathway is considered to start with pyruvate. The liver utilizes mainly lactate (EC 1.1.1.27) and alanine (EC 2.6.1.2) as the pyruvate source [PMID 458501]. Glycerol can also function as a gluconeogenic precursor, entering the pathway at the level of dihydroxyacetone phosphate (EC 2.7.1.30 and EC 1.1.1.8).

Lactate is formed in skeletal muscle cells during anaerobic glycolysis [PMID 14960150]. It is converted to pyruvate by lactate dehydrogenase. The conversion of glucose to lactate and back to glucose is referred to as the Cori cycle [PMID 5355347, 10484349].

In humans, gluconeogenesis occurs during periods of fasting or rigorous exercise. As carbohydrates are limited under these circumstances, it is often associated with ketosis. Hepatic gluconeogenesis is tightly regulated by the opposing actions of insulin and glucagon [PMID 19450513]. 

About this Pathway 

In mammals gluconeogenesis is initiated in the mitochondria with the carboxylation of pyruvate to form oxaloacetate. This reaction is catalyzed by pyruvate carboxylase and requires 1 molecule of ATP [PMID 13840551]. The enzyme is stimulated by high levels of acetyl coA produced by β oxidation of fatty acids and inhibited by high levels of ADP [PMID 9597748].

Most of the remaining steps of gluconeogenesis occur in the cytosol. Since oxaloacetate cannot leave the mitochondria, two enzymes, mitochondrial malate dehydrogenase and cytosolic malate dehydrogenase, form part of a shuttle to transport oxaloacetate from the mitochondria to the cytosol. Oxaloacetate is first reduced to malate in an NADH-dependent reaction catalyzed by mitochondrial malate dehydrogenase. Malate is transported into the cytosol and oxidized back to oxaloacetate by cytosolic malate dehydrogenase [PMID 6849808].

The cytosolic phosphoenolpyruvate decarboxylase decarboxylates and phosphorylates oxaloacetate to form phosphoenolpyruvate at the expense of 1 mole of GTP [PMID 6304730]. The next steps are akin to reverse glycolysis, with the exception of the rate limiting step of gluconeogenesis, the conversion of fructose-1,6-bisphosphate to fructose-6-phosphate, which is catalyzed by the gluconeogenic enzyme fructose-1,6-bisphosphatase [PMID 8387495].

The final step of gluconeogenesis occurs in the lumen of the endoplasmic reticulum, where glucose-6-phosphate is hydrolyzed to glucose by glucose-6-phosphatase [PMID 12093795]. Glucose transporters in the endoplasmic reticulum membrane then shuttle glucose into the cytoplasm [PMID 8211187]. Since many tissues (for example, skeletal muscle) lack glucose-6-phosphatase, in these tissues gluconeogenesis is utilized for the synthesis of glycogen rather than free glucose.
